Target: Phldb1
Organism: Rattus norvegicus (translated from human by orthology)
Evidence: text mining, prediction, high-throughput screens or automatic expansion of pathway diagrams; not curated as such by hand
Identifier: A0A8I6A9F1

Text-mined or predicted regulation:
Transcription factors without a cited paper, each regulates transcription of Phldb1: A0A8I5ZJF5, A6K4S7, A6KC47, Cebpd, E2f6, Ets1, Fli1, Foxp2, Irf9, Kdm5b, Maz, Mynn, Neurod1, Smad1, Sox9, Sp4, Tfap2a, Tp63, Zbtb7a, Zhx2, Zkscan1 [ReMap, DoRothEA confidence D]; A0A8I5ZMQ8, A6IHU9, Esr1, Fos, Gata3, Hnf4a, Mitf, Tfap2c [PAZAR, DoRothEA confidence D]; A6I0N3 [JASPAR, ReMap, DoRothEA confidence C]; E2f2 [RegNetwork, TRED, DoRothEA confidence D]; Gata2 [ARACNe-GTEx, PAZAR, DoRothEA confidence D]; Prdm14 [PAZAR, ReMap, DoRothEA confidence B]; Rara [HOCOMOCO, ReMap, DoRothEA confidence C]; Zeb1 [ARACNe-GTEx, HOCOMOCO, ReMap, DoRothEA confidence B]